One subsystem of 2025493.29 (emmamglass/ProbioticsAndWomensHealth), a genome-scale metabolic model of Blautia hominis: 3 reactions and 2 genes.
The model file names no subsystems; reactions are grouped by the subsystem or pathway that their identifiers have in BiGG, VMH, KEGG or MetaCyc, so a group may be only a fragment of its pathway.
The model names genes by KEGG entries, such as dalk:DSCA_58830. These are probably homologs, not this organism's own genes.

1. Acyl-Coa Oxidase, EC 1.3.3.6
   Myristoyl-CoA + O2 => (2E)-Tetradecenoyl-CoA + H2O2  (cytosol)
   Genes: dalk:DSCA_58830 or boz:DBV39_08730

2. Acyl-Coa Oxidase, EC 1.3.3.6
   O2 + Palmitoyl-CoA => (2E)-Hexadecenoyl-CoA + H2O2  (cytosol)
   Genes: dalk:DSCA_58830 or boz:DBV39_08730

3. Acyl-Coa Oxidase, EC 1.3.3.6
   Hexanoyl-CoA + O2 => (2E)-Hexenoyl-CoA + H2O2  (cytosol)
   Genes: dalk:DSCA_58830 or boz:DBV39_08730

Subsystem: fatty acid beta-oxidation II (peroxisome)